# Ascorbate and aldarate metabolism - Electrophorus electricus (electric eel)
KEGG pathway eee00053
Organism: Electrophorus electricus (electric eel) (Eukaryotes > Animals > Fishes > Gymnotiformes)
Genes are placed on KEGG's reference pathway by orthology. The organism may not use every step.
Class: Metabolism > Carbohydrate metabolism

Ascorbate biosynthesis, animals, glucose-1P => ascorbate (module M00129, partly present)
1) D-Glucose 1-phosphate => UDP-glucose. UTP + D-Glucose 1-phosphate <=> Diphosphate + UDP-glucose (R00289, EC 2.7.7.9). Catalysed by UTP--glucose-1-phosphate uridylyltransferase: ugp2a (113579659), ugp2b (113582179).
2) UDP-glucose => UDP-glucuronate. UDP-glucose + H2O + 2 NAD+ <=> UDP-glucuronate + 2 NADH + 2 H+ (R00286, EC 1.1.1.22). Catalysed by UDPglucose 6-dehydrogenase: ugdh (113579955).
3) UDP-glucuronate <=> beta-D-Glucuronoside. UDP-glucuronate + ROH <=> UDP + beta-D-Glucuronoside (R01383, EC 2.4.1.17). Catalysed by glucuronosyltransferase: 113567898, 113567900, 113567901, ugt5d1 (113571788), 113574927, 113577697, 113582569, 113582818, 113582819, 113582824, ugt2a3 (113582825), 113585039.
4) beta-D-Glucuronoside => D-Glucuronate. H2O + beta-D-Glucuronoside <=> D-Glucuronate + Alcohol (R01478, EC 3.2.1.31). Catalysed by beta-glucuronidase: gusb (113577548); klotho: kl (113571748).
5) D-Glucuronate <=> L-Gulonate. L-Gulonate + NADP+ <=> D-Glucuronate + NADPH + H+ (R01481, EC 1.1.1.2). Catalysed by alcohol dehydrogenase (NADP+): akr1a1b (113586153).
6) L-Gulonate <=> L-Gulono-1,4-lactone. L-Gulono-1,4-lactone + H2O <=> L-Gulonate (R02933, EC 3.1.1.17). Catalysed by gluconolactonase: rgn (113584068), 113584069.
7) L-Gulono-1,4-lactone => Ascorbate. Reaction R03184 then R00647 or R10053. No gene is listed for this step.

UDP-GlcA biosynthesis, myo-inositol => GlcA => UDP-GlcA (module M00994, partly present)
1) myo-Inositol => D-Glucuronate. myo-Inositol + Oxygen <=> D-Glucuronate + H2O (R01184, EC 1.13.99.1). Catalysed by inositol oxygenase: miox (113570864).
2) D-Glucuronate <=> D-Glucuronate 1-phosphate. ATP + D-Glucuronate <=> ADP + D-Glucuronate 1-phosphate (R01476, EC 2.7.1.43). Catalysed by glucuronokinase: gkup (113579594).
3) D-Glucuronate 1-phosphate => UDP-glucuronate. Reaction R01381. No gene is listed for this step.

Further reactions
- L-Galactose => L-Galactono-1,4-lactone. L-Galactose + NAD+ <=> L-Galactono-1,4-lactone + NADH + H+ (R07675, EC 1.1.1.122). Catalysed by D-threo-aldose 1-dehydrogenase: hsd17b14 (113587149).
- UDP-glucuronate => D-Glucuronate. UDP-glucuronate + H2O <=> UDP + D-Glucuronate (R08615, EC 2.4.1.17). Catalysed by glucuronosyltransferase: 113567898, 113567900, 113567901, ugt5d1, 113574927, 113577697, 113582569, 113582818, 113582819, 113582824, ugt2a3, 113585039.
- D-Glucuronolactone <=> D-Glucarate. D-Glucuronolactone + NAD+ + 2 H2O <=> D-Glucarate + NADH + H+ (R02957, EC 1.2.1.3). Catalysed by aldehyde dehydrogenase (NAD+): 113569715, aldh3a2a (113569716), aldh16a1 (113580269), aldh3a2b (113583152), aldh2 (113589456); aldehyde dehydrogenase family 9 member A1: aldh9a1b (113570097), aldh9a1a.1 (113581120); aldehyde dehydrogenase family 7 member A1: aldh7a1 (113589019).
- 2,5-Dioxopentanoate <=> 2-Oxoglutarate. 2,5-Dioxopentanoate + NADP+ + H2O <=> 2-Oxoglutarate + NADPH + H+ (R00264, EC 1.2.1.3). Catalysed by aldehyde dehydrogenase (NAD+): 113569715, aldh3a2a, aldh16a1, aldh3a2b, aldh2.
